MapMan bin: RNA processing > pre-mRNA splicing > spliceosome-associated non-snRNP factor activities
Species: Triticum aestivum
Database: MapMan bin assignment (PLAZA 5.0)
Identifier: 16.2.6
Parent bin: RNA processing > pre-mRNA splicing
Child terms with annotated genes: RNA processing > pre-mRNA splicing > spliceosome-associated non-snRNP factor activities > splicing factor (SR30/34) (12); RNA processing > pre-mRNA splicing > spliceosome-associated non-snRNP factor activities > SMU splicing factor complex (6); RNA processing > pre-mRNA splicing > spliceosome-associated non-snRNP factor activities > splicing factor (SCL28/30/33) (14); RNA processing > pre-mRNA splicing > spliceosome-associated non-snRNP factor activities > splicing factor (RS31/40/41) (6); RNA processing > pre-mRNA splicing > spliceosome-associated non-snRNP factor activities > splicing factor (RSZ21/22) (8); RNA processing > pre-mRNA splicing > spliceosome-associated non-snRNP factor activities > splicing factor (RSZ32/33) (9); RNA processing > pre-mRNA splicing > spliceosome-associated non-snRNP factor activities > splicing factor (NSR) (13); RNA processing > pre-mRNA splicing > spliceosome-associated non-snRNP factor activities > splicing factor (PTB) (9); RNA processing > pre-mRNA splicing > spliceosome-associated non-snRNP factor activities > splicing regulatory kinase (PRP4K) (7); RNA processing > pre-mRNA splicing > spliceosome-associated non-snRNP factor activities > splicing factor (SLU7) (3)

RNA processing > pre-mRNA splicing > spliceosome-associated non-snRNP factor activities > splicing factor (SR30/34) (12):
- LOC123043736 (serine/arginine-rich splicing factor SR30)
- LOC123051591 (serine/arginine-rich-splicing factor SR34)
- LOC123053202 (serine/arginine-rich-splicing factor SR34)
- LOC123061814 (serine/arginine-rich-splicing factor SR34)
- LOC123070505 (serine/arginine-rich-splicing factor SR34)
- LOC123078916 (serine/arginine-rich-splicing factor SR34)
- LOC123085974 (serine/arginine-rich splicing factor SR34A)
- LOC123097510 (serine/arginine-rich-splicing factor SR34)
- LOC123129630 (serine/arginine-rich-splicing factor SR34)
- LOC780660 (serine/arginine-rich splicing factor SR30)
- LOC780668 (serine/arginine-rich-splicing factor SR34)
- TraesCS4B03G0413200

RNA processing > pre-mRNA splicing > spliceosome-associated non-snRNP factor activities > SMU splicing factor complex (6):
- LOC123091678 (suppressor of mec-8 and unc-52 protein homolog 2)
- LOC123069820 (suppressor of mec-8 and unc-52 protein homolog 1)
- LOC123061234 (suppressor of mec-8 and unc-52 protein homolog 1)
- LOC123096610 (suppressor of mec-8 and unc-52 protein homolog 2)
- LOC123086367 (suppressor of mec-8 and unc-52 protein homolog 2)
- LOC123078294 (suppressor of mec-8 and unc-52 protein homolog 1)

RNA processing > pre-mRNA splicing > spliceosome-associated non-snRNP factor activities > splicing factor (SCL28/30/33) (14):
- LOC123044095 (serine/arginine-rich SC35-like splicing factor SCL33)
- LOC123051967 (serine/arginine-rich SC35-like splicing factor SCL33)
- LOC123085875 (serine/arginine-rich SC35-like splicing factor SCL28)
- LOC123086273 (filaggrin)
- LOC123087284 (serine/arginine-rich SC35-like splicing factor SCL30)
- LOC123090669 (serine/arginine-rich SC35-like splicing factor SCL30)
- LOC123092004 (serine/arginine-rich SC35-like splicing factor SCL28)
- LOC123095684 (serine/arginine-rich SC35-like splicing factor SCL30)
- LOC123096754 (serine/arginine repetitive matrix protein 2)
- LOC123097399 (serine/arginine-rich SC35-like splicing factor SCL28)
- LOC123102480 (serine/arginine-rich SC35-like splicing factor SCL30)
- LOC123110686 (serine/arginine-rich SC35-like splicing factor SCL30)
- LOC123119693 (serine/arginine-rich SC35-like splicing factor SCL30)
- LOC123187846 (serine/arginine-rich SC35-like splicing factor SCL33)

RNA processing > pre-mRNA splicing > spliceosome-associated non-snRNP factor activities > splicing factor (RS31/40/41) (6):
LOC123131876, LOC123186938, LOC123106211, LOC123135841, LOC123050970, LOC123094071

RNA processing > pre-mRNA splicing > spliceosome-associated non-snRNP factor activities > splicing factor (RSZ21/22) (8):
LOC123137440, LOC123138913, LOC123145836, LOC123149143, LOC123144786, LOC123157181, LOC780657, LOC123127673

RNA processing > pre-mRNA splicing > spliceosome-associated non-snRNP factor activities > splicing factor (RSZ32/33) (9):
LOC123113946 LOC123069120 LOC780696 LOC123106446 LOC123060562 LOC123180619 LOC123180114 LOC123039238 LOC123077652

RNA processing > pre-mRNA splicing > spliceosome-associated non-snRNP factor activities > splicing factor (NSR) (13):
LOC123166963, LOC123104494, LOC123112777, LOC123152387, LOC123088039, LOC123150795, TraesCS7B03G0455200, LOC123147998, LOC123164316, LOC123122256, LOC123164762, LOC123088262, TraesCS5D03G0725600

RNA processing > pre-mRNA splicing > spliceosome-associated non-snRNP factor activities > splicing factor (PTB) (9):
- LOC123061506 (polypyrimidine tract-binding protein homolog 1)
- LOC123070150 (polypyrimidine tract-binding protein homolog 1)
- LOC123078586 (polypyrimidine tract-binding protein homolog 1)
- LOC123085922 (polypyrimidine tract-binding protein homolog 1)
- LOC123091964 (polypyrimidine tract-binding protein homolog 1)
- LOC123097400 (polypyrimidine tract-binding protein homolog 1)
- LOC123154346 (polypyrimidine tract-binding protein homolog 1)
- LOC123160611 (polypyrimidine tract-binding protein homolog 1)
- LOC123168850 (polypyrimidine tract-binding protein homolog 1)

RNA processing > pre-mRNA splicing > spliceosome-associated non-snRNP factor activities > splicing regulatory kinase (PRP4K) (7):
LOC123082366 LOC123099475 LOC123110035 LOC123090841 LOC123095856 LOC123118999 LOC123101895

RNA processing > pre-mRNA splicing > spliceosome-associated non-snRNP factor activities > splicing factor (SLU7) (3):
LOC123147479, LOC123159366, LOC123169807
